beta-Lactam resistance - Companilactobacillus alimentarius
KEGG pathway lali01501
Organism: Companilactobacillus alimentarius (Prokaryotes > Bacteria > Bacilli > Companilactobacillus)
Projected from a reference pathway through KEGG orthologs, so not all of it need apply to this organism.
Class: Human Diseases > Drug resistance: antimicrobial

The beta-lactam antibiotics are the most widely used group of antibiotics, which exert their effect by interfering with the structural crosslinking of peptidoglycans in bacterial cell walls. Over the past decades, a rapid increase in the number of beta-lactam-resistant clinical isolates is observed. Bacterial resistance to beta-lactam antibiotics can be achieved by any of the following strategies: producing inactivating enzymes called beta-lactamases, altering the beta-lactam targets of penicillin-binding proteins (PBPs), reducing transport of beta-lactams into the periplasmic space via changes in porins, and using the mechanisms for exclusion of beta-lactams by way of efflux pumps. Resistance may result from intrinsic properties of organisms, through gene mutations, and through plasmid- and transposon-specified genes.

[Interactions and regulation (reference wiring, genes placed by orthology)]
- LA20249_08955 [penP] inhibits beta-Lactam antibiotics.
- beta-Lactam antibiotics inhibits LA20249_02925 [mrcA], LA20249_00185 [pbp1b], LA20249_04495 [pbp2A] and LA20249_10720 [abcA].
- beta-Lactam antibiotics indirectly activates LA20249_08570 [oppA] group (LA20249_08570 [oppA], LA20249_08565 [oppB], LA20249_08560 [oppC], LA20249_08555 [oppD], LA20249_08550 [oppF]).

[Genes]
- LA20249_08570: peptide ABC transporter substrate-binding protein [K15580]
- LA20249_08565: peptide ABC transporter permease [K15581]
- LA20249_08560: peptide ABC transporter permease [K15582]
- LA20249_08555: peptide ABC transporter ATP-binding protein [K15583]
- LA20249_08550: ABC transporter ATP-binding protein [K10823]
- LA20249_08955: serine hydrolase [K17836; EC 3.5.2.6]
- LA20249_10720: multidrug ABC transporter permease [K18104; EC 7.6.2.2]
- LA20249_02925: penicillin-binding protein [K05366; EC 2.4.99.28, 3.4.16.4]
- LA20249_00185: carboxypeptidase [K03693]
- LA20249_04495: carboxypeptidase [K12555; EC 2.4.99.28, 3.4.16.4]
